UDP-alpha-D-glucuronate biosynthesis in Methylovorus glucosotrophus SIP3-4

Class: Nucleotide-sugar biosynthesis. Proteins placed by automatic annotation (unreviewed entries).

Sub-pathway: UDP-alpha-D-glucuronate from UDP-alpha-D-glucose
Step 1 of 1: UDP-glucose 6-dehydrogenase (EC 1.1.1.22). Genes: Msip34_1812 (C6X6R2), Msip34_1725 (C6XEJ5)
  UDP-alpha-D-glucose + 2 NAD(+) + H2O = UDP-alpha-D-glucuronate + 2 NADH + 3 H(+) [RHEA:23596]
